Organism: Vaccinium macrocarpon
Source: MapMan bin assignment (PLAZA 5.0)

Genes assigned to this bin (2):
- vmacro07980
- vmacro15163

MapMan bin: Photosynthesis > photorespiration > glycine decarboxylase complex > dihydrolipoyl dehydrogenase component L-protein
Identifier: 1.3.4.3
Parent bin: Photosynthesis > photorespiration > glycine decarboxylase complex
